One subsystem of Gut microbiome atlas model msp_1383c, a genome-scale metabolic model of unclassified Lachnoclostridium (metagenomic species pangenome msp_1383c): 3 reactions.
The model file names no subsystems; reactions are grouped by the subsystem or pathway that their identifiers have in BiGG, VMH, KEGG or MetaCyc, so a group may be only a fragment of its pathway.

reaction | equation | compartment | EC | gene rule | PMID
sn-Glycerol-3-phosphate:NAD+ 2-oxidoreductase | NADH + H+ + Glycerone-phosphate → NAD + Glycerol-3-phosphate | cytosol | 1.1.1.8, 1.1.1.94, 1.1.1.261 | - | -
sn-Glycerol-3-phosphate:(acceptor) 2-oxidoreductase | FAD + Glycerol-3-phosphate ⇌ Glycerone-phosphate + FADH2 | cytosol | 1.1.99.5 | - | -
CDPdiacylglycerol:sn-glycerol-3-phosphate 3-phosphatidyltransferase | Glycerol-3-phosphate + CDP-diacylglycerol → CMP + Phosphatidylglycerophosphate | cytosol | 2.7.8.5 | - | -

Subsystem: Glycerophospholipid metabolism